Tricarboxylic acid cycle in Hymenobacter ginkgonis

Class: Carbohydrate metabolism. Proteins placed by automatic annotation (unreviewed entries).

Sub-pathway: (S)-malate from fumarate
Step 1 of 1: fumarate hydratase (EC 4.2.1.2). Genes: fumC (GO988_07230, A0A7K1TCL7)
  (S)-malate = fumarate + H2O [RHEA:12460]

Sub-pathway: oxaloacetate from (S)-malate (quinone route)
Step 1 of 1: malate dehydrogenase (quinone) (EC 1.1.5.4). Genes: mqo (GO988_01695, A0A7K1T9Q7)
  (S)-malate + a quinone = a quinol + oxaloacetate [RHEA:46012]

Sub-pathway: isocitrate from oxaloacetate
Step 1 of 2: citrate synthase (unknown stereospecificity) (EC 2.3.3.16); citrate (Si)-synthase (EC 2.3.3.1). Genes: GO988_13060 (A0A7K1TFU2)
  oxaloacetate + acetyl-CoA + H2O = citrate + CoA + H(+) [RHEA:16845]
Step 2 of 2: aconitate hydratase (EC 4.2.1.3). Genes: GO988_12580 (A0A7K1TFH1)
  citrate = D-threo-isocitrate [RHEA:10336]

Sub-pathway: succinate from succinyl-CoA (ligase route)
Step 1 of 1: succinate--CoA ligase (ADP-forming) (EC 6.2.1.5); succinate--CoA ligase (GDP-forming) (EC 6.2.1.4). Genes: sucC (GO988_01060, A0A7K1T924), sucD (GO988_19765, A0A7K1TJK1)
  succinate + ATP + CoA = succinyl-CoA + ADP + phosphate [RHEA:17661]
  GTP + succinate + CoA = succinyl-CoA + GDP + phosphate [RHEA:22120]
